Organism: Haloactinospora alba. Proteins placed by automatic annotation (unreviewed entries).

Other members. Genes: FHX37_1361 (A0A543NHX9)

Pathway: methylamine degradation (one-carbon metabolism) in Haloactinospora alba.
